One subsystem of EMBL GEMs Pedobacter arcticus A12, a genome-scale metabolic model of Pedobacter arcticus A12: 51 reactions and 30 genes.
The model file names no subsystems; reactions are grouped by the subsystem or pathway that their identifiers have in BiGG, VMH, KEGG or MetaCyc, so a group may be only a fragment of its pathway.

1. Adenosine transport in via proton symport
   Adenosine [extracellular space] + H+ [extracellular space] → Adenosine [cytosol] + H+ [cytosol]
   Genes: WP_026063232.1

2. L-arabinose transport via proton symport
   L-Arabinose [extracellular space] + H+ [extracellular space] ⇌ L-Arabinose [cytosol] + H+ [cytosol]

3. L aspartate reversible transport via proton symport
   L-Aspartate [extracellular space] + H+ [extracellular space] ⇌ L-Aspartate [cytosol] + H+ [cytosol]
   Genes: WP_017259191.1

4. Calcium efflux  via ABC system, EC 3.6.3, 3.6.3.8
   ATP [cytosol] + Calcium [cytosol] + H2O [cytosol] → ADP [cytosol] + H+ [cytosol] + Phosphate [cytosol] + Calcium [extracellular space]
   Genes: WP_017258808.1

5. Cadmium transport out via ABC system, EC 3.6.3.46
   ATP [cytosol] + Cadmium [cytosol] + H2O [cytosol] → ADP [cytosol] + H+ [cytosol] + Phosphate [cytosol] + Cadmium [extracellular space]
   Genes: WP_017259564.1

6. Cobalt (Co+2) transport via diffusion (extracellular to cytoplasm)
   Co2+ [cytosol] ⇌ Co2+ [extracellular space]
   Genes: WP_017259322.1

7. Copper export via ATPase, EC 3.6.3.4
   ATP [cytosol] + Cu2+ [cytosol] + H2O [cytosol] → ADP [cytosol] + H+ [cytosol] + Phosphate [cytosol] + Cu2+ [extracellular space]
   Genes: WP_017258704.1

8. Cytidine transport in via proton symport
   Cytidine [extracellular space] + H+ [extracellular space] → Cytidine [cytosol] + H+ [cytosol]
   Genes: WP_026063232.1

9. Diacetyl transport out via proton antiport
   H+ [extracellular space] + Diacetyl [cytosol] → H+ [cytosol] + Diacetyl [extracellular space]

10. D-alanine transport via proton symport
   D-Alanine [extracellular space] + H+ [extracellular space] ⇌ D-Alanine [cytosol] + H+ [cytosol]
   Genes: WP_017259012.1

11. D-serine transport via proton symport
   H+ [extracellular space] + D-Serine [extracellular space] ⇌ H+ [cytosol] + D-Serine [cytosol]
   Genes: WP_017259012.1

12. Iron (II) transport via ABC system
   ATP [cytosol] + H2O [cytosol] + Fe2+ [extracellular space] → ADP [cytosol] + Fe2+ [cytosol] + H+ [cytosol] + Phosphate [cytosol]
   Genes: WP_017257994.1 or WP_017260080.1

13. Fumarate reversible transport via symport
   Fumarate [extracellular space] + H+ [extracellular space] ⇌ Fumarate [cytosol] + H+ [cytosol]
   Genes: WP_017259191.1

14. D galactose transport in via proton symport
   D-Galactose [extracellular space] + H+ [extracellular space] → D-Galactose [cytosol] + H+ [cytosol]
   Genes: WP_017257181.1

15. Galactitol transport via PEP:Pyr PTS
   Phosphoenolpyruvate [cytosol] + Galactitol [extracellular space] → Galactitol 1-phosphate [cytosol] + Pyruvate [cytosol]

16. D-galacturonate transport via proton symport, reversible
   D-Galacturonate [extracellular space] + H+ [extracellular space] ⇌ D-Galacturonate [cytosol] + H+ [cytosol]
   Genes: WP_017260004.1

17. D-glucuronate transport via proton symport, reversible
   D-Glucuronate [extracellular space] + H+ [extracellular space] ⇌ D-Glucuronate [cytosol] + H+ [cytosol]
   Genes: WP_017260004.1

18. Glucan transport via ATP transporter
   ATP [cytosol] + H2O [cytosol] + Beta-1,3/1,4-glucan (Barley, n=6, Glc beta1->3,4 Glc) [extracellular space] → ADP [cytosol] + H+ [cytosol] + Phosphate [cytosol] + Beta-1,3/1,4-glucan (Barley, n=6, Glc beta1->3,4 Glc) [cytosol]

19. Glucan transport via ATP transporter
   ATP [cytosol] + H2O [cytosol] + Beta-1,3/1,4-glucan (Barley, n=4, Glc beta1->3,4 Glc) [extracellular space] → ADP [cytosol] + H+ [cytosol] + Phosphate [cytosol] + Beta-1,3/1,4-glucan (Barley, n=4, Glc beta1->3,4 Glc) [cytosol]

20. L glutamate transport via proton symport  reversible
   L-Glutamate [extracellular space] + H+ [extracellular space] ⇌ L-Glutamate [cytosol] + H+ [cytosol]
   Genes: WP_017259191.1 or WP_026063225.1

21. Na+/glutamate symport
   L-Glutamate [extracellular space] + Sodium [extracellular space] → L-Glutamate [cytosol] + Sodium [cytosol]
   Genes: WP_017259191.1 or WP_026063225.1

22. Glycerol 3 phosphate transport in via proton symport
   Glycerol 3-phosphate [extracellular space] + H+ [extracellular space] → Glycerol 3-phosphate [cytosol] + H+ [cytosol]
   Genes: WP_017257722.1

23. Glycerol-3-phosphate : phosphate antiporter
   Phosphate [cytosol] + Glycerol 3-phosphate [extracellular space] → Glycerol 3-phosphate [cytosol] + Phosphate [extracellular space]
   Genes: WP_017257722.1

24. Glycerol transport via uniport (facilitated diffusion)
   Glycerol [extracellular space] → Glycerol [cytosol]
   Genes: WP_017257717.1

25. Hexadecanoate transport via proton symport
   H+ [periplasm] + Hexadecanoate (n-C16:0) [periplasm] → H+ [cytosol] + Hexadecanoate (n-C16:0) [cytosol]
   Genes: WP_026063431.1

26. Inosine transport in via proton symport
   H+ [extracellular space] + Inosine [extracellular space] → H+ [cytosol] + Inosine [cytosol]
   Genes: WP_026063232.1

27. Inositol transport in via proton symport
   H+ [extracellular space] + Myo-Inositol [extracellular space] ⇌ H+ [cytosol] + Myo-Inositol [cytosol]

28. Potassium ABC transporter, EC 3.6.3.12
   ATP [cytosol] + H2O [cytosol] + Potassium [extracellular space] → ADP [cytosol] + H+ [cytosol] + Potassium [cytosol] + Phosphate [cytosol]
   Genes: WP_017259913.1 and WP_017259914.1 and WP_017259915.1

29. Potassium transport via uniport (facilitated diffusion)
   Potassium [extracellular space] → Potassium [cytosol]
   Genes: WP_017260172.1

30. Laminoribiose transport via ABC-transporter
   ATP [cytosol] + H2O [cytosol] + Laminaribiose [extracellular space] → ADP [cytosol] + H+ [cytosol] + Phosphate [cytosol] + Laminaribiose [cytosol]

31. L malate reversible transport via proton symport
   H+ [extracellular space] + L-Malate [extracellular space] ⇌ H+ [cytosol] + L-Malate [cytosol]
   Genes: WP_017259191.1

32. Na+/malate symporter
   L-Malate [extracellular space] + Sodium [extracellular space] → L-Malate [periplasm] + Sodium [periplasm]
   Genes: WP_017258815.1

33. Mannotetraose transport via ABC transporter
   ATP [cytosol] + H2O [cytosol] + Mannotetraose [extracellular space] → ADP [cytosol] + H+ [cytosol] + Phosphate [cytosol] + Mannotetraose [cytosol]

34. Magnesium transport in/out via permease (no H+)
   Magnesium [extracellular space] → Magnesium [cytosol]
   Genes: WP_017258279.1 or WP_017259322.1

35. Manganese transport via ABC system, EC 3.6.3.35
   ATP [cytosol] + H2O [cytosol] + Mn2+ [extracellular space] → ADP [cytosol] + H+ [cytosol] + Mn2+ [cytosol] + Phosphate [cytosol]
   Genes: WP_017259293.1 and WP_017259294.1 and WP_017259295.1 and WP_017259296.1

36. Manganese transport in via proton symport
   H+ [extracellular space] + Mn2+ [extracellular space] → H+ [cytosol] + Mn2+ [cytosol]
   Genes: WP_017258085.1 or WP_017259250.1

37. Sodium proton antiporter (H:NA is 2)
   Sodium [cytosol] + 2 H+ [extracellular space] → 2 H+ [cytosol] + Sodium [extracellular space]
   Genes: WP_017258566.1

38. Nickel transport via ABC system, EC 3.6.3.24
   ATP [cytosol] + H2O [cytosol] + Nickel [extracellular space] → ADP [cytosol] + H+ [cytosol] + Nickel [cytosol] + Phosphate [cytosol]

39. O-antigen unit (O5) translocase
   H+ [periplasm] + Undecaprenyl diphosphate galactose-rhamnose-mannose-abequose-acetyl [cytosol] → H+ [cytosol] + Undecaprenyl diphosphate galactose-rhamnose-mannose-abequose-acetyl [periplasm]

40. O-antigen unit (O5) translocase
   Undecaprenyl diphosphate galactose-rhamnose-mannose-abequose-acetyl [periplasm] → Undecaprenyl diphosphate galactose-rhamnose-mannose-abequose-acetyl [extracellular space]

41. Inorganic diphosphatase (sodium translocation)
   H2O [cytosol] + Sodium [cytosol] + Diphosphate [cytosol] → H+ [cytosol] + 2 Phosphate [cytosol] + Sodium [extracellular space]
   Genes: WP_017259455.1

42. Raffinose transport in via proton symport
   H+ [extracellular space] + Raffinose [extracellular space] → H+ [cytosol] + Raffinose [cytosol]

43. Sulfate transport in via proton symport
   H+ [extracellular space] + Sulfate [extracellular space] → H+ [cytosol] + Sulfate [cytosol]
   Genes: WP_017259852.1

44. Spermidine transport via ABC system, EC 3.6.3.31
   ATP [cytosol] + H2O [cytosol] + Spermidine [extracellular space] → ADP [cytosol] + H+ [cytosol] + Phosphate [cytosol] + Spermidine [cytosol]

45. Sulfur diffusion
   Sulfur [extracellular space] ⇌ Sulfur [cytosol]
   Genes: none (spontaneous)

46. Thymidine transport in via proton symport
   H+ [extracellular space] + Thymidine [extracellular space] → H+ [cytosol] + Thymidine [cytosol]
   Genes: WP_026063232.1

47. Thymine transport inout via proton symport
   H+ [extracellular space] + Thymine [extracellular space] ⇌ H+ [cytosol] + Thymine [cytosol]

48. Trehalose  transport via ABC system
   ATP [cytosol] + H2O [cytosol] + Trehalose [extracellular space] → ADP [cytosol] + H+ [cytosol] + Phosphate [cytosol] + Trehalose [cytosol]

49. Xylotriose ABC transport
   ATP [cytosol] + H2O [cytosol] + Xylotriose [extracellular space] → ADP [cytosol] + H+ [cytosol] + Phosphate [cytosol] + Xylotriose [cytosol]

50. Oligo-xylan ABC transport
   ATP [cytosol] + H2O [cytosol] + Xylan (4 backbone units, 1 glcur side chain) [extracellular space] → ADP [cytosol] + H+ [cytosol] + Phosphate [cytosol] + Xylan (4 backbone units, 1 glcur side chain) [cytosol]

51. Xylobiose ABC transport
   ATP [cytosol] + H2O [cytosol] + Xylobiose [extracellular space] → ADP [cytosol] + H+ [cytosol] + Phosphate [cytosol] + Xylobiose [cytosol]

Subsystem: Transport